Organism: Shinella zoogloeoides. Proteins placed by automatic annotation (unreviewed entries).

Sub-pathway: L-tryptophan from chorismate
Step 1 of 5: anthranilate synthase (EC 4.1.3.27). Genes: GR156_14155 (A0A6N8TJQ2)
  chorismate + L-glutamine = anthranilate + pyruvate + L-glutamate + H(+) [RHEA:21732]
Step 2 of 5: anthranilate phosphoribosyltransferase (EC 2.4.2.18). Genes: trpD (GR156_00325, A0A6N8T617)
  N-(5-phospho-beta-D-ribosyl)anthranilate + diphosphate = 5-phospho-alpha-D-ribose 1-diphosphate + anthranilate [RHEA:11768]
Step 3 of 5: phosphoribosylanthranilate isomerase (EC 5.3.1.24). Genes: trpF (GR156_10560, A0A6N8TE91)
  N-(5-phospho-beta-D-ribosyl)anthranilate = 1-(2-carboxyphenylamino)-1-deoxy-D-ribulose 5-phosphate [RHEA:21540]
Step 4 of 5: indole-3-glycerol-phosphate synthase (EC 4.1.1.48). Genes: trpC (GR156_00320, A0A6N8T842)
  1-(2-carboxyphenylamino)-1-deoxy-D-ribulose 5-phosphate + H(+) = (1S,2R)-1-C-(indol-3-yl)glycerol 3-phosphate + CO2 + H2O [RHEA:23476]
Step 5 of 5: tryptophan synthase (EC 4.2.1.20). Genes: trpA (GR156_10550, A0A6N8TBS6), trpB (GR156_10555, A0A6N8THY6)
  (1S,2R)-1-C-(indol-3-yl)glycerol 3-phosphate + L-serine = D-glyceraldehyde 3-phosphate + L-tryptophan + H2O [RHEA:10532]

Pathway: L-tryptophan biosynthesis (amino-acid biosynthesis) in Shinella zoogloeoides.
